Organism: Thermosipho melanesiensis BI429. Proteins placed by automatic annotation (unreviewed entries).

Sub-pathway: L-tryptophan from chorismate
Step 5 of 5: tryptophan synthase (EC 4.2.1.20). Genes: trpB (Tmel_0725, A6LKY8)
  (1S,2R)-1-C-(indol-3-yl)glycerol 3-phosphate + L-serine = D-glyceraldehyde 3-phosphate + L-tryptophan + H2O [RHEA:10532]

Pathway: L-tryptophan biosynthesis (amino-acid biosynthesis) in Thermosipho melanesiensis BI429.
